Protein glycosylation in Steccherinum ochraceum

Class: Protein modification. Proteins placed by automatic annotation (unreviewed entries).

Member: UDP-N-acetylglucosamine--dolichyl-phosphate N-acetylglucosaminephosphotransferase (EC 2.7.8.15). Genes: ALG7 (EIP91_009096, A0A4R0RPG4)
  a di-trans,poly-cis-dolichyl phosphate + UDP-N-acetyl-alpha-D-glucosamine = an N-acetyl-alpha-D-glucosaminyl-diphospho-di-trans,poly-cis-dolichol + UMP [RHEA:13289]
Member: dolichyldiphosphatase (EC 3.6.1.43). Genes: EIP91_008605 (A0A4R0RTX9)
  a di-trans,poly-cis-dolichyl diphosphate + H2O = a di-trans,poly-cis-dolichyl phosphate + phosphate + H(+) [RHEA:14385]
Member: dolichyl-phosphate-mannose--protein mannosyltransferase (EC 2.4.1.109). Genes: EIP91_008488 (A0A4R0RPU1)
  a di-trans,poly-cis-dolichyl beta-D-mannosyl phosphate + L-seryl-[protein] = 3-O-(alpha-D-mannosyl)-L-seryl-[protein] + a di-trans,poly-cis-dolichyl phosphate + H(+) [RHEA:17377]
  a di-trans,poly-cis-dolichyl beta-D-mannosyl phosphate + L-threonyl-[protein] = 3-O-(alpha-D-mannosyl)-L-threonyl-[protein] + a di-trans,poly-cis-dolichyl phosphate + H(+) [RHEA:53396]
Member: dolichyl-phosphate beta-D-mannosyltransferase (EC 2.4.1.83). Genes: DPM1 (EIP91_008063, A0A4R0RYG1)
  a di-trans,poly-cis-dolichyl phosphate + GDP-alpha-D-mannose = a di-trans,poly-cis-dolichyl beta-D-mannosyl phosphate + GDP [RHEA:21184]
Member: dolichyl-diphosphooligosaccharide--protein glycotransferase (EC 2.4.99.18). Genes: STT3 (EIP91_012421, A0A4R0RIU5)
  a di-trans,poly-cis-dolichyl diphosphooligosaccharide + L-asparaginyl-[protein] = N(4)-(oligosaccharide-(1->4)-N-acetyl-beta-D-glucosaminyl-(1->4)-N-acetyl-beta-D-glucosaminyl)-L-asparaginyl-[protein] + a di-trans,poly-cis-dolichyl diphosphate + H(+) [RHEA:22980]
Member: GDP-Man:Man2GlcNAc2-PP-dolichol alpha-1,6-mannosyltransferase (EC 2.4.1.257); GDP-Man:Man1GlcNAc2-PP-dolichol alpha-1,3-mannosyltransferase (EC 2.4.1.132). Genes: ALG2 (EIP91_004707, A0A4R0RNP2)
  an alpha-D-Man-(1->3)-beta-D-Man-(1->4)-beta-D-GlcNAc-(1->4)-alpha-D-GlcNAc-diphospho-di-trans,poly-cis-dolichol + GDP-alpha-D-mannose = an alpha-D-Man-(1->3)-[alpha-D-Man-(1->6)]-beta-D-Man-(1->4)-beta-D-GlcNAc-(1->4)-alpha-D-GlcNAc-diphospho-di-trans,poly-cis-dolichol + GDP + H(+) [RHEA:29519]
  a beta-D-Man-(1->4)-beta-D-GlcNAc-(1->4)-alpha-D-GlcNAc-diphospho-di-trans,poly-cis-dolichol + GDP-alpha-D-mannose = an alpha-D-Man-(1->3)-beta-D-Man-(1->4)-beta-D-GlcNAc-(1->4)-alpha-D-GlcNAc-diphospho-di-trans,poly-cis-dolichol + GDP + H(+) [RHEA:29515]
Member: GDP-Man:Man3GlcNAc2-PP-dolichol alpha-1,2-mannosyltransferase (EC 2.4.1.131). Genes: ALG11 (EIP91_002214, A0A4R0RIV4)
  an alpha-D-Man-(1->3)-[alpha-D-Man-(1->6)]-beta-D-Man-(1->4)-beta-D-GlcNAc-(1->4)-alpha-D-GlcNAc-diphospho-di-trans,poly-cis-dolichol + 2 GDP-alpha-D-mannose = an alpha-D-Man-(1->2)-alpha-D-Man-(1->2)-alpha-D-Man-(1->3)-[alpha-D-Man-(1->6)]-beta-D-Man-(1->4)-beta-D-GlcNAc-(1->4)-alpha-D-GlcNAc-diphospho-di-trans,poly-cis-dolichol + 2 GDP + 2 H(+) [RHEA:29523]
Member: dolichyl-P-Man:Man5GlcNAc2-PP-dolichol alpha-1,3-mannosyltransferase (EC 2.4.1.258). Genes: ALG3 (EIP91_001055, A0A4R0REN7)
  an alpha-D-Man-(1->2)-alpha-D-Man-(1->2)-alpha-D-Man-(1->3)-[alpha-D-Man-(1->6)]-beta-D-Man-(1->4)-beta-D-GlcNAc-(1->4)-alpha-D-GlcNAc-diphospho-di-trans,poly-cis-dolichol + a di-trans,poly-cis-dolichyl beta-D-mannosyl phosphate = an alpha-D-Man-(1->2)-alpha-D-Man-(1->2)-alpha-D-Man-(1->3)-[alpha-D-Man-(1->3)-alpha-D-Man-(1->6)]-beta-D-Man-(1->4)-beta-D-GlcNAc-(1->4)-alpha-D-GlcNAc-diphospho-di-trans,poly-cis-dolichol + a di-trans,poly-cis-dolichyl phosphate + H(+) [RHEA:29527]
Member: dolichyl-P-Man:Man7GlcNAc2-PP-dolichol alpha-1,6-mannosyltransferase (EC 2.4.1.260). Genes: ALG12 (EIP91_006928, A0A4R0R4V2)
  an alpha-D-Man-(1->2)-alpha-D-Man-(1->2)-alpha-D-Man-(1->3)-[alpha-D-Man-(1->2)-alpha-D-Man-(1->3)-alpha-D-Man-(1->6)]-beta-D-Man-(1->4)-beta-D-GlcNAc-(1->4)-alpha-D-GlcNAc-diphospho-di-trans,poly-cis-dolichol + a di-trans,poly-cis-dolichyl beta-D-mannosyl phosphate = an alpha-D-Man-(1->2)-alpha-D-Man-(1->2)-alpha-D-Man-(1->3)-[alpha-D-Man-(1->2)-alpha-D-Man-(1->3)-[alpha-D-Man-(1->6)]-alpha-D-Man-(1->6)]-beta-D-Man-(1->4)-beta-D-GlcNAc-(1->4)-alpha-D-GlcNAc-diphospho-di-trans,poly-cis-dolichol + a di-trans,poly-cis-dolichyl phosphate + H(+) [RHEA:29535]
Member: dolichyl-P-Glc:Glc1Man9GlcNAc2-PP-dolichol alpha-1,3-glucosyltransferase (EC 2.4.1.265). Genes: ALG8 (EIP91_012045, A0A4R0RQK5)
  an alpha-D-Glc-(1->3)-alpha-D-Man-(1->2)-alpha-D-Man-(1->2)-alpha-D-Man-(1->3)-[alpha-D-Man-(1->2)-alpha-D-Man-(1->3)-[alpha-D-Man-(1->2)-alpha-D-Man-(1->6)]-alpha-D-Man-(1->6)]-beta-D-Man-(1->4)-beta-D-GlcNAc-(1->4)-alpha-D-GlcNAc-diphospho-di-trans,poly-cis-dolichol + a di-trans,poly-cis-dolichyl beta-D-glucosyl phosphate = an alpha-D-Glc-(1->3)-alpha-D-Glc-(1->3)-alpha-D-Man-(1->2)-alpha-D-Man-(1->2)-alpha-D-Man-(1->3)-[alpha-D-Man-(1->2)-alpha-D-Man-(1->3)-[alpha-D-Man-(1->2)-alpha-D-Man-(1->6)]-alpha-D-Man-(1->6)]-beta-D-Man-(1->4)-beta-D-GlcNAc-(1->4)-alpha-D-GlcNAc-diphospho-di-trans,poly-cis-dolichol + a di-trans,poly-cis-dolichyl phosphate + H(+) [RHEA:31307]
Member: ditrans,polycis-polyprenyl diphosphate synthase [(2E,6E)-farnesyl diphosphate specific] (EC 2.5.1.87). Genes: EIP91_005753 (A0A4R0RVU7)
  n isopentenyl diphosphate + (2E,6E)-farnesyl diphosphate = a di-trans,poly-cis-polyprenyl diphosphate + n diphosphate [RHEA:53008]
Member: dolichyl-phosphate-mannose--protein mannosyltransferase (EC 2.4.1.109). Genes: PMT2 (EIP91_004176, A0A4R0RUJ9), EIP91_003178 (A0A4R0RXR2)
  a di-trans,poly-cis-dolichyl beta-D-mannosyl phosphate + L-threonyl-[protein] = 3-O-(alpha-D-mannosyl)-L-threonyl-[protein] + a di-trans,poly-cis-dolichyl phosphate + H(+) [RHEA:53396]
  a di-trans,poly-cis-dolichyl beta-D-mannosyl phosphate + L-seryl-[protein] = 3-O-(alpha-D-mannosyl)-L-seryl-[protein] + a di-trans,poly-cis-dolichyl phosphate + H(+) [RHEA:17377]
Other members. Genes: EIP91_002271 (A0A4R0RCJ8), WBP1 (EIP91_005769, A0A4R0RF66), EIP91_000256 (A0A4R0RMT4), OST2 (EIP91_003223, A0A4R0RTA9), OST1 (EIP91_001513, A0A4R0RTR8), ALG6 (EIP91_001213, A0A4R0RVV9)
